Virion - Flavivirus and Alphavirus - Micropterus salmoides (largemouth bass)
KEGG pathway msam03264
Organism: Micropterus salmoides (largemouth bass) (Eukaryotes > Animals > Fishes > other Teleostei)
Projected from a reference pathway through KEGG orthologs, so not all of it need apply to this organism.
Class: Genetic Information Processing > Information processing in viruses

## Genes
* phb1 (119892966): prohibitin 1 [K17080]
* 119886359: matrix remodeling-associated protein 8-like [K24402]
* 119905950: matrix remodeling-associated protein 8-like [K24402]
